# RNA processing > pre-mRNA splicing > spliceosome-associated non-snRNP MOS4-associated complex (MAC) > associated components > component SKIP/MAC6

Organism: Gossypium hirsutum
Source: MapMan bin assignment (PLAZA 5.0)

Genes assigned to this bin (2):
- Gohir.A06G066400
- Gohir.D06G064900

Identifier: 16.2.5.2.2
Parent bin: RNA processing > pre-mRNA splicing > spliceosome-associated non-snRNP MOS4-associated complex (MAC) > associated components
